# Alanine, aspartate and glutamate metabolism - Bufo gargarizans (Asiatic toad)
KEGG pathway bgar00250
Organism: Bufo gargarizans (Asiatic toad) (Eukaryotes > Animals > Amphibians > Anura)
Derived from the reference map by orthology, which does not show that the pathway is active here.
Class: Metabolism > Amino acid metabolism

GABA (gamma-Aminobutyrate) shunt (module M00027, complete in this genome):
1. L-Glutamate => 4-Aminobutanoate. L-Glutamate <=> 4-Aminobutanoate + CO2 (R00261, EC 4.1.1.15). Catalysed by glutamate decarboxylase: 122937880, GAD2 (122939506), GAD1 (122945167).
2. 4-Aminobutanoate <=> Succinate semialdehyde. 4-Aminobutanoate + 2-Oxoglutarate <=> Succinate semialdehyde + L-Glutamate (R01648, EC 2.6.1.19). Catalysed by 4-aminobutyrate aminotransferase / (S)-3-amino-2-methylpropionate transaminase: ABAT (122944399).
3. Succinate semialdehyde => Succinate. Succinate semialdehyde + NAD+ + H2O <=> Succinate + NADH + H+ (R00713, EC 1.2.1.24). Catalysed by succinate-semialdehyde dehydrogenase: ALDH5A1 (122938367).

Further reactions:
* L-Glutamate <=> Ammonia + 2-Oxoglutarate. L-Glutamate + NAD+ + H2O <=> 2-Oxoglutarate + Ammonia + NADH + H+ (R00243, EC 1.4.1.3). Catalysed by glutamate dehydrogenase (NAD(P)+): GLUD1 (122940292).
* L-Glutamate <=> Ammonia + 2-Oxoglutarate. L-Glutamate + NADP+ + H2O <=> 2-Oxoglutarate + Ammonia + NADPH + H+ (R00248, EC 1.4.1.3). Catalysed by glutamate dehydrogenase (NAD(P)+): GLUD1.
* L-Glutamate => L-Glutamine. ATP + L-Glutamate + Ammonia <=> ADP + Orthophosphate + L-Glutamine (R00253, EC 6.3.1.2). Catalysed by glutamine synthetase: 122929651, GLUL (122943095), 122946342.
* L-Glutamine => Ammonia + L-Glutamate. L-Glutamine + H2O <=> L-Glutamate + Ammonia (R00256, EC 3.5.1.2, 6.3.5.5). Catalysed by glutaminase: GLS2 (122933385), GLS (122944697); carbamoyl-phosphate synthase / aspartate carbamoyltransferase / dihydroorotase: 122923352, CAD (122934160).
* Ammonia => Carbamoyl phosphate. 2 ATP + Ammonia + CO2 + H2O <=> 2 ADP + Orthophosphate + Carbamoyl phosphate (R00149, EC 6.3.4.16). Catalysed by carbamoyl-phosphate synthase (ammonia): CPS1 (122945871).
* L-Glutamine => Carbamoyl phosphate. 2 ATP + L-Glutamine + HCO3- + H2O <=> 2 ADP + Orthophosphate + L-Glutamate + Carbamoyl phosphate (R00575, EC 6.3.5.5). Catalysed by carbamoyl-phosphate synthase / aspartate carbamoyltransferase / dihydroorotase: 122923352, CAD.
* 2-Oxoglutaramate => 2-Oxoglutarate. 2-Oxoglutaramate + H2O <=> 2-Oxoglutarate + Ammonia (R00269, EC 3.5.1.3). Catalysed by omega-amidase: NIT2 (122930833).
* L-Glutamine => D-Glucosamine 6-phosphate. L-Glutamine + D-Fructose 6-phosphate <=> L-Glutamate + D-Glucosamine 6-phosphate (R00768, EC 2.6.1.16). Catalysed by glutamine---fructose-6-phosphate transaminase (isomerizing): 122927437.
* L-Glutamine => 5-Phosphoribosylamine. 5-Phosphoribosylamine + Diphosphate + L-Glutamate <=> L-Glutamine + 5-Phospho-alpha-D-ribose 1-diphosphate + H2O (R01072, EC 2.4.2.14). Catalysed by amidophosphoribosyltransferase: PPAT (122939352).
* (S)-1-Pyrroline-5-carboxylate <=> L-Glutamate. (S)-1-Pyrroline-5-carboxylate + NAD+ + 2 H2O <=> L-Glutamate + NADH + H+ (R00707, EC 1.2.1.88). Catalysed by 1-pyrroline-5-carboxylate dehydrogenase: ALDH4A1 (122929070).
* (S)-1-Pyrroline-5-carboxylate <=> L-Glutamate. (S)-1-Pyrroline-5-carboxylate + NADP+ + 2 H2O <=> L-Glutamate + NADPH + H+ (R00708, EC 1.2.1.88). Catalysed by 1-pyrroline-5-carboxylate dehydrogenase: ALDH4A1.
* Citrate => beta-Citryl-L-glutamate. ATP + Citrate + L-Glutamate <=> ADP + Orthophosphate + beta-Citryl-L-glutamate (R10677, EC 6.3.1.17). Catalysed by beta-citrylglutamate/N-acetylaspartylglutamate synthase: RIMKLB (122941782).
* L-Alanine <=> Pyruvate. L-Alanine + 2-Oxoglutarate <=> Pyruvate + L-Glutamate (R00258, EC 2.6.1.2). Catalysed by alanine transaminase: GPT2 (122920751), 122937768, 122939645.
* L-Alanine => Pyruvate. L-Alanine + Glyoxylate <=> Pyruvate + Glycine (R00369, EC 2.6.1.44). Catalysed by alanine-glyoxylate transaminase / (R)-3-amino-2-methylpropionate-pyruvate transaminase: AGXT2 (122924887); alanine-glyoxylate transaminase / serine-glyoxylate transaminase / serine-pyruvate transaminase: AGXT (122934651).
* 2-Oxosuccinamate => Oxaloacetate. 2-Oxosuccinamate + H2O <=> Oxaloacetate + Ammonia (R00348, EC 3.5.1.3). Catalysed by omega-amidase: NIT2.
* L-Aspartate <=> Oxaloacetate. L-Aspartate + 2-Oxoglutarate <=> Oxaloacetate + L-Glutamate (R00355, EC 2.6.1.1). Catalysed by aspartate aminotransferase, cytoplasmic: 122926469, 122929253, GOT1 (122941396); aspartate aminotransferase, mitochondrial: GOT2 (122920415).
* L-Aspartate => Oxaloacetate. L-Aspartate + H2O + Oxygen <=> Oxaloacetate + Ammonia + Hydrogen peroxide (R00357, EC 1.4.3.2). Catalysed by L-amino-acid oxidase: 122928754, 122928755.
* D-Aspartate => Oxaloacetate. D-Aspartate + H2O + Oxygen <=> Oxaloacetate + Ammonia + Hydrogen peroxide (R00359, EC 1.4.3.1). Catalysed by D-aspartate oxidase: DDO (122934509).
* L-Asparagine => L-Aspartate. L-Asparagine + H2O <=> L-Aspartate + Ammonia (R00485, EC 3.5.1.1). Catalysed by L-asparaginase / beta-aspartyl-peptidase: ASRGL1 (122935604), 122935633.
* L-Aspartate => N-Acetyl-L-aspartate. Acetyl-CoA + L-Aspartate <=> CoA + N-Acetyl-L-aspartate (R00487, EC 2.3.1.17). Catalysed by aspartate N-acetyltransferase: ASPNAT (122939423).
* N-Acetyl-L-aspartate => L-Aspartate. N-Acetyl-L-aspartate + H2O <=> Acetate + L-Aspartate (R00488, EC 3.5.1.15). Catalysed by aspartoacylase: ASPA (122930380).
* L-Aspartate => N6-(1,2-Dicarboxyethyl)-AMP. GTP + IMP + L-Aspartate <=> GDP + Orthophosphate + N6-(1,2-Dicarboxyethyl)-AMP (R01135, EC 6.3.4.4). Catalysed by adenylosuccinate synthase: ADSS1 (122921939), ADSS2 (122934408).
* N6-(1,2-Dicarboxyethyl)-AMP => Fumarate. N6-(1,2-Dicarboxyethyl)-AMP <=> Fumarate + AMP (R01083, EC 4.3.2.2). Catalysed by adenylosuccinate lyase: ADSL (122943270).
* L-Aspartate => N-Carbamoyl-L-aspartate. Carbamoyl phosphate + L-Aspartate <=> Orthophosphate + N-Carbamoyl-L-aspartate (R01397, EC 2.1.3.2). Catalysed by carbamoyl-phosphate synthase / aspartate carbamoyltransferase / dihydroorotase: 122923352, CAD.
* L-Aspartate => N-(L-Arginino)succinate. ATP + L-Citrulline + L-Aspartate <=> AMP + Diphosphate + N-(L-Arginino)succinate (R01954, EC 6.3.4.5). Catalysed by argininosuccinate synthase: ASS1 (122919944).
* N-(L-Arginino)succinate => Fumarate. N-(L-Arginino)succinate <=> Fumarate + L-Arginine (R01086, EC 4.3.2.1). Catalysed by argininosuccinate lyase: ASL (122931645).
* N-Acetyl-L-aspartate => N-Acetylaspartylglutamate. ATP + N-Acetyl-L-aspartate + L-Glutamate <=> ADP + Orthophosphate + N-Acetylaspartylglutamate (R10678, EC 6.3.2.41, 6.3.2.42). Catalysed by beta-citrylglutamate/N-acetylaspartylglutamate synthase: RIMKLB; N-acetylaspartylglutamate/N-acetylaspartylglutamylglutamate synthase: RIMKLA (122926877).
* N-Acetylaspartylglutamate => N-Acetyl-L-aspartate. N-Acetylaspartylglutamate + H2O <=> N-Acetyl-L-aspartate + L-Glutamate (R10687, EC 3.4.17.21). Catalysed by glutamate carboxypeptidase II (folate hydrolase 1): 122922105, 122922106, FOLH1B (122932891).
* N-Acetylaspartylglutamate => N-Acetylaspartylglutamylglutamate. ATP + N-Acetylaspartylglutamate + L-Glutamate <=> ADP + Orthophosphate + N-Acetylaspartylglutamylglutamate (R10693, EC 6.3.2.42). Catalysed by N-acetylaspartylglutamate/N-acetylaspartylglutamylglutamate synthase: RIMKLA.
* N-Acetylaspartylglutamylglutamate => N-Acetylaspartylglutamate. N-Acetylaspartylglutamylglutamate + H2O <=> N-Acetylaspartylglutamate + L-Glutamate (R10688, EC 3.4.17.21). Catalysed by glutamate carboxypeptidase II (folate hydrolase 1): 122922105, 122922106, FOLH1B.

Modules complete in this genome:
* GABA (gamma-Aminobutyrate) shunt (M00027)
